TRNA-queuosine biosynthesis in Marinomonas balearica

Class: tRNA modification. Proteins placed by automatic annotation (unreviewed entries).

Member: preQ1 synthase (EC 1.7.1.13). Genes: queF (DFP79_2640, A0A4R6M670)
  7-aminomethyl-7-carbaguanine + 2 NADP(+) = 7-cyano-7-carbaguanine + 2 NADPH + 3 H(+) [RHEA:13409]
Member: tRNA-guanosine(34) preQ1 transglycosylase (EC 2.4.2.29). Genes: tgt (DFP79_0720, A0A4R6MG38)
  7-aminomethyl-7-carbaguanine + guanosine(34) in tRNA = 7-aminomethyl-7-carbaguanosine(34) in tRNA + guanine [RHEA:24104]
Member: S-adenosylmethionine:tRNA ribosyltransferase-isomerase (EC 2.4.99.17). Genes: queA (DFP79_0719, A0A4R6MHS0)
  7-aminomethyl-7-carbaguanosine(34) in tRNA + S-adenosyl-L-methionine = epoxyqueuosine(34) in tRNA + adenine + L-methionine + 2 H(+) [RHEA:32155]
Member: epoxyqueuosine reductase (EC 1.17.99.6). Genes: queG (DFP79_3003, A0A4R6M520)
  epoxyqueuosine(34) in tRNA + AH2 = queuosine(34) in tRNA + A + H2O [RHEA:32159]
